DTTP biosynthesis in Streptomyces boncukensis

Class: Pyrimidine metabolism. Proteins placed by automatic annotation (unreviewed entries).

Member: thymidylate synthase (EC 2.1.1.45). Genes: thyA (G5C65_06110, A0A6G4WRV7)
  dUMP + (6R)-5,10-methylene-5,6,7,8-tetrahydrofolate = 7,8-dihydrofolate + dTMP [RHEA:12104]
Member: thymidylate synthase (FAD) (EC 2.1.1.148). Genes: thyX (G5C65_14545, A0A6G4WYP3)
  dUMP + (6R)-5,10-methylene-5,6,7,8-tetrahydrofolate + NADPH + H(+) = dTMP + (6S)-5,6,7,8-tetrahydrofolate + NADP(+) [RHEA:29043]
